Organism: Brassica rapa
Source: MapMan bin assignment (PLAZA 5.0)

Genes assigned to this bin (1):
- BraA04t17219Z

MapMan bin: Multi-process regulation > circadian clock system > circadian clock regulator (FIO1)
Identifier: 27.1.8
Parent bin: Multi-process regulation > circadian clock system
